Organism: Vombatus ursinus. Proteins placed by automatic annotation (unreviewed entries).

Sub-pathway: D-glyceraldehyde 3-phosphate and glycerone phosphate from D-glucose
Step 1 of 4: hexokinase (EC 2.7.1.1); glucokinase (EC 2.7.1.2). Genes: HKDC1 (A0A4X2L4Y9), HK1 (A0A4X2LA71)
  D-glucose + ATP = D-glucose 6-phosphate + ADP + H(+) [RHEA:17825]
  a D-hexose + ATP = a D-hexose 6-phosphate + ADP + H(+) [RHEA:22740]
Step 1 of 4: hexokinase (EC 2.7.1.1); glucokinase (EC 2.7.1.2). Genes: HK3 (A0A4X2JQU3), HK2 (A0A4X2KSV5)
  D-glucose + ATP = D-glucose 6-phosphate + ADP + H(+) [RHEA:17825]
  a D-hexose + ATP = a D-hexose 6-phosphate + ADP + H(+) [RHEA:22740]
  D-fructose + ATP = D-fructose 6-phosphate + ADP + H(+) [RHEA:16125]
Step 1 of 4: hexokinase (EC 2.7.1.1); glucokinase (EC 2.7.1.2); mannokinase (EC 2.7.1.7). Genes: GCK (A0A4X2K1L9)
  D-glucose + ATP = D-glucose 6-phosphate + ADP + H(+) [RHEA:17825]
  a D-hexose + ATP = a D-hexose 6-phosphate + ADP + H(+) [RHEA:22740]
  D-fructose + ATP = D-fructose 6-phosphate + ADP + H(+) [RHEA:16125]
  D-mannose + ATP = D-mannose 6-phosphate + ADP + H(+) [RHEA:11028]
Step 2 of 4: glucose-6-phosphate isomerase (EC 5.3.1.9). Genes: LOC114047018 (A0A4X2KP59), pgi (A0A4X2LC53)
  alpha-D-glucose 6-phosphate = beta-D-fructose 6-phosphate [RHEA:11816]
Step 3 of 4: 6-phosphofructokinase (EC 2.7.1.11). Genes: PFKM (A0A4X2K7E7), PFKL (A0A4X2LEL8), PFKP (A0A4X2M060)
  beta-D-fructose 6-phosphate + ATP = beta-D-fructose 1,6-bisphosphate + ADP + H(+) [RHEA:16109]
Step 4 of 4: fructose-bisphosphate aldolase (EC 4.1.2.13). Genes: ALDOB (A0A4X2JW39), ALDOA (A0A4X2KMY0), ALDOC (A0A4X2KUP3), ENSVURG00010010778.1 (A0A4X2KYF7)
  beta-D-fructose 1,6-bisphosphate = D-glyceraldehyde 3-phosphate + dihydroxyacetone phosphate [RHEA:14729]

Sub-pathway: D-glyceraldehyde 3-phosphate from glycerone phosphate
Step 1 of 1: triose-phosphate isomerase (EC 5.3.1.1); methylglyoxal synthase (EC 4.2.3.3). Genes: TPI1 (A0A4X2JRQ4)
  D-glyceraldehyde 3-phosphate = dihydroxyacetone phosphate [RHEA:18585]
  dihydroxyacetone phosphate = methylglyoxal + phosphate [RHEA:17937]

Sub-pathway: pyruvate from D-glyceraldehyde 3-phosphate
Step 1 of 5: glyceraldehyde-3-phosphate dehydrogenase (phosphorylating) (EC 1.2.1.12); glyceraldehyde-3-phosphate dehydrogenase (NAD(P)(+)) (phosphorylating) (EC 1.2.1.59). Genes: ENSVURG00010011681.1 (A0A4X2L0V4), GAPDH (A0A4X2L1M1)
  D-glyceraldehyde 3-phosphate + phosphate + NAD(+) = (2R)-3-phospho-glyceroyl phosphate + NADH + H(+) [RHEA:10300]
  S-nitroso-L-cysteinyl-[GAPDH] + L-cysteinyl-[protein] = L-cysteinyl-[GAPDH] + S-nitroso-L-cysteinyl-[protein] [RHEA:66684]
Step 2 of 5: phosphoglycerate kinase (EC 2.7.2.3). Genes: PGK1 (A0A4X2K689), LOC114037604 (A0A4X2KHM6)
  (2R)-3-phosphoglycerate + ATP = (2R)-3-phospho-glyceroyl phosphate + ADP [RHEA:14801]
Step 4 of 5: phosphopyruvate hydratase (EC 4.2.1.11). Genes: ENO3 (A0A4X2JQT1), ENSVURG00010013313.1 (A0A4X2L5S9), ENSVURG00010022406.1 (A0A4X2M725), LOC114029414 (A0A4X2MCK6)
  (2R)-2-phosphoglycerate = phosphoenolpyruvate + H2O [RHEA:10164]
Step 5 of 5: pyruvate kinase (EC 2.7.1.40). Genes: LOC114040414 (A0A4X2KZK4), PKM (A0A4X2L5X2), PKLR (A0A4X2LCH3), LOC114040416 (A0A4X2LD02)
  pyruvate + ATP = phosphoenolpyruvate + ADP + H(+) [RHEA:18157]

Not placed at a step:
Other members. Genes: ENO2 (A0A4X2JS46), ENSVURG00010021441.1 (A0A4X2LVA3), ENSVURG00010023331.1 (A0A4X2M2M3), LOC114029412 (A0A4X2M5S9)

Pathway: glycolysis (carbohydrate degradation) in Vombatus ursinus.
